Ascorbate and aldarate metabolism - Kibdelosporangium phytohabitans
KEGG pathway kphy00053
Organism: Kibdelosporangium phytohabitans (Prokaryotes > Bacteria > Actinomycetota > Kibdelosporangium)
The steps and any description are KEGG's general ones. This genome's genes are matched to them by orthology.
Class: Metabolism > Carbohydrate metabolism

[Reactions]
UDP-glucose => UDP-glucuronate. UDP-glucose + H2O + 2 NAD+ <=> UDP-glucuronate + 2 NADH + 2 H+ (R00286, EC 1.1.1.22). Catalysed by UDPglucose 6-dehydrogenase: AOZ06_00385, AOZ06_29630, AOZ06_50825.
L-Gulonate <=> L-Gulono-1,4-lactone. L-Gulono-1,4-lactone + H2O <=> L-Gulonate (R02933, EC 3.1.1.17). Catalysed by gluconolactonase: AOZ06_30795.
L-Galactose => L-Galactono-1,4-lactone. L-Galactose + NAD+ <=> L-Galactono-1,4-lactone + NADH + H+ (R07675, EC 1.1.1.122). Catalysed by D-threo-aldose 1-dehydrogenase: AOZ06_34245, AOZ06_35495.
D-Glucuronolactone <=> D-Glucarate. D-Glucuronolactone + NAD+ + 2 H2O <=> D-Glucarate + NADH + H+ (R02957, EC 1.2.1.3). Catalysed by aldehyde dehydrogenase (NAD+): AOZ06_11325, AOZ06_48655.
D-Glucarate <=> 5-Dehydro-4-deoxy-D-glucarate. D-Glucarate <=> 5-Dehydro-4-deoxy-D-glucarate + H2O (R02752, EC 4.2.1.40). Catalysed by glucarate dehydratase: AOZ06_14490.
5-Dehydro-4-deoxy-D-glucarate <=> 2,5-Dioxopentanoate. 5-Dehydro-4-deoxy-D-glucarate <=> 2,5-Dioxopentanoate + H2O + CO2 (R02279, EC 4.2.1.41). Catalysed by 5-dehydro-4-deoxyglucarate dehydratase: AOZ06_14485.
2,5-Dioxopentanoate <=> 2-Oxoglutarate. 2,5-Dioxopentanoate + NADP+ + H2O <=> 2-Oxoglutarate + NADPH + H+ (R00264, EC 1.2.1.3). Catalysed by aldehyde dehydrogenase (NAD+): AOZ06_11325, AOZ06_48655.
D-Glucarate <=> 2-Dehydro-3-deoxy-D-glucarate. D-Glucarate <=> 2-Dehydro-3-deoxy-D-glucarate + H2O (R08056, EC 4.2.1.40). Catalysed by glucarate dehydratase: AOZ06_14490.
D-Galacturonate => D-Galactaro-1,5-lactone. D-Galacturonate + NAD+ <=> D-Galactaro-1,5-lactone + NADH + H+ (R10841, EC 1.1.1.203). Catalysed by uronate dehydrogenase: AOZ06_14460.
2-Dehydro-3-deoxy-D-xylonate <=> 2,5-Dioxopentanoate. 2-Dehydro-3-deoxy-D-xylonate <=> 2,5-Dioxopentanoate + H2O (R09186, EC 4.2.1.141). Catalysed by 2-dehydro-3-deoxy-D-arabinonate dehydratase: AOZ06_50695.
